Organism: Solanum tuberosum
Source: MapMan bin assignment (PLAZA 5.0)

Genes assigned to this bin (2):
- LOC102582160 (NADH dehydrogenase [ubiquinone] 1 alpha subcomplex subunit 2-like)
- LOC102589455 (NADH dehydrogenase [ubiquinone] 1 alpha subcomplex subunit 2-like)

MapMan bin: Cellular respiration > oxidative phosphorylation > NADH dehydrogenase complex > non-core modules > alpha subcomplex > component NDUFA2
Identifier: 2.4.1.4.1.2
Parent bin: Cellular respiration > oxidative phosphorylation > NADH dehydrogenase complex > non-core modules > alpha subcomplex
